L-threonine biosynthesis in Flavobacterium lacus

Class: Amino-acid biosynthesis. Proteins placed by automatic annotation (unreviewed entries).

Sub-pathway: L-threonine from L-aspartate
Step 1 of 5: aspartate kinase (EC 2.7.2.4). Genes: B0I10_103265 (A0A328WUK6)
  L-aspartate + ATP = 4-phospho-L-aspartate + ADP [RHEA:23776]
Step 1 of 5: aspartate kinase (EC 2.7.2.4); homoserine dehydrogenase (EC 1.1.1.3). Genes: B0I10_10977 (A0A328WU74)
  L-aspartate + ATP = 4-phospho-L-aspartate + ADP [RHEA:23776]
  L-homoserine + NAD(+) = L-aspartate 4-semialdehyde + NADH + H(+) [RHEA:15757]
  L-homoserine + NADP(+) = L-aspartate 4-semialdehyde + NADPH + H(+) [RHEA:15761]
Step 2 of 5: aspartate-semialdehyde dehydrogenase (EC 1.2.1.11). Genes: asd (B0I10_12010, A0A328WJ77)
  L-aspartate 4-semialdehyde + phosphate + NADP(+) = 4-phospho-L-aspartate + NADPH + H(+) [RHEA:24284]
Step 3 of 5: homoserine dehydrogenase (EC 1.1.1.3). Genes: B0I10_10223 (A0A328X4G2)
  L-homoserine + NAD(+) = L-aspartate 4-semialdehyde + NADH + H(+) [RHEA:15757]
  L-homoserine + NADP(+) = L-aspartate 4-semialdehyde + NADPH + H(+) [RHEA:15761]
Step 4 of 5: homoserine kinase (EC 2.7.1.39). Genes: thrB (B0I10_10978, A0A328WQ71)
  L-homoserine + ATP = O-phospho-L-homoserine + ADP + H(+) [RHEA:13985]
Step 5 of 5: threonine synthase (EC 4.2.3.1). Genes: B0I10_11090 (A0A328WQA1)
  O-phospho-L-homoserine + H2O = L-threonine + phosphate [RHEA:10840]
